Gluconeogenesis in Chrysemys picta bellii

Class: Carbohydrate biosynthesis. Proteins placed by automatic annotation (unreviewed entries).

Member: phosphoenolpyruvate carboxykinase (GTP) (EC 4.1.1.32). Genes: PCK1 (A0A8C3IH82)
  oxaloacetate + GTP = phosphoenolpyruvate + GDP + CO2 [RHEA:10388]
  L-seryl-[protein] + GTP = O-phospho-L-seryl-[protein] + GDP + H(+) [RHEA:64020]
Member: fructose-bisphosphatase (EC 3.1.3.11). Genes: FBP1 (A0A8C3FDW6)
  beta-D-fructose 1,6-bisphosphate + H2O = beta-D-fructose 6-phosphate + phosphate [RHEA:11064]
Member: glucose-6-phosphatase (EC 3.1.3.9). Genes: G6PC2 (A0A8C3FIV4), LOC101953973 (A0A8C3HSD8), LOC101946077 (A0A8C3HSX1), LOC101945797 (A0A8C3HT92)
  D-glucose 6-phosphate + H2O = D-glucose + phosphate [RHEA:16689]
Member: triose-phosphate isomerase (EC 5.3.1.1); methylglyoxal synthase (EC 4.2.3.3). Genes: TPI1 (A0A8C3FJ08)
  D-glyceraldehyde 3-phosphate = dihydroxyacetone phosphate [RHEA:18585]
  dihydroxyacetone phosphate = methylglyoxal + phosphate [RHEA:17937]
Member: pyruvate carboxylase (EC 6.4.1.1). Genes: PC (A0A8C3IIP4)
  hydrogencarbonate + pyruvate + ATP = oxaloacetate + ADP + phosphate + H(+) [RHEA:20844]
Other members. Genes: PCK2 (A0A8C3ITL4), G6PC3 (A0A8C3IUM8)
